L-valine biosynthesis in Hansenula anomala

Class: Amino-acid biosynthesis. Proteins placed by automatic annotation (unreviewed entries).

Sub-pathway: L-valine from pyruvate
Step 1 of 4: acetolactate synthase (EC 2.2.1.6). Genes: WICANDRAFT_63205 (A0A1E3P1A6)
  2 pyruvate + H(+) = (2S)-2-acetolactate + CO2 [RHEA:25249]
Step 2 of 4: ketol-acid reductoisomerase (NADP(+)) (EC 1.1.1.86); ketol-acid reductoisomerase [NAD(P)(+)] (EC 1.1.1.383). Genes: WICANDRAFT_81956 (A0A1E3P8J7)
  (2R)-2,3-dihydroxy-3-methylbutanoate + NADP(+) = (2S)-2-acetolactate + NADPH + H(+) [RHEA:22068]
  (2R,3R)-2,3-dihydroxy-3-methylpentanoate + NADP(+) = (S)-2-ethyl-2-hydroxy-3-oxobutanoate + NADPH + H(+) [RHEA:13493]
Step 3 of 4: dihydroxy-acid dehydratase (EC 4.2.1.9). Genes: WICANDRAFT_87223 (A0A1E3P9I0)
  (2R)-2,3-dihydroxy-3-methylbutanoate = 3-methyl-2-oxobutanoate + H2O [RHEA:24809]
  (2R,3R)-2,3-dihydroxy-3-methylpentanoate = (S)-3-methyl-2-oxopentanoate + H2O [RHEA:27694]

Not placed at a step:
Other members. Genes: WICANDRAFT_34501 (A0A1E3NXP1)
